A KEGG organism pathway
Organism: Desulfovibrio fairfieldensis (Prokaryotes > Bacteria > Thermodesulfobacteriota > Desulfovibrio)
The steps and any description are KEGG's general ones. This genome's genes are matched to them by orthology.

Genes:
- AXF13_05115: exonuclease [K02342; EC 2.7.7.7]
- dnaE (AXF13_03205): DNA polymerase III subunit alpha [K02337; EC 2.7.7.7]
- AXF13_11270: DNA polymerase III subunit gamma/tau [K02343; EC 2.7.7.7]
- AXF13_14770: DNA polymerase III subunit delta' [K02341; EC 2.7.7.7]
- AXF13_03815: DNA polymerase III subunit delta [K02340; EC 2.7.7.7]
- AXF13_13630: DNA polymerase III subunit beta [K02338; EC 2.7.7.7]
- AXF13_00550: replicative DNA helicase [K02314; EC 5.6.2.3]
- AXF13_07495: DNA primase [K02316; EC 2.7.7.101]
- AXF13_08945: hypothetical protein [K02316; EC 2.7.7.101]
- AXF13_01220: hypothetical protein [K02316; EC 2.7.7.101]
- AXF13_00315: single-stranded DNA-binding protein [K03111]
- AXF13_14060: ribonuclease H [K03469; EC 3.1.26.4]
- AXF13_09760: ribonuclease HII [K03470; EC 3.1.26.4]
- AXF13_05565: DNA ligase (NAD(+)) LigA [K01972; EC 6.5.1.2]

The pathway described above: DNA replication - Desulfovibrio fairfieldensis
KEGG pathway dfi03030
Class: Genetic Information Processing > Replication and repair

A complex network of interacting proteins and enzymes is required for DNA replication. Generally, DNA replication follows a multistep enzymatic pathway. At the DNA replication fork, a DNA helicase (DnaB or MCM complex) precedes the DNA synthetic machinery and unwinds the duplex parental DNA in cooperation with the SSB or RPA. On the leading strand, replication occurs continuously in a 5 to 3 direction, whereas on the lagging strand, DNA replication occurs discontinuously by synthesis and joining of short Okazaki fragments. In prokaryotes, the leading strand replication apparatus consists of a DNA polymerase (pol III core), a sliding clamp (beta), and a clamp loader (gamma delta complex). The DNA primase (DnaG) is needed to form RNA primers. Normally, during replication of the lagging-strand DNA template, an RNA primer is removed either by an RNase H or by the 5 to 3 exonuclease activity of DNA pol I, and the DNA ligase joins the Okazaki fragments. In eukaryotes, three DNA polymerases (alpha, delta, and epsilon) have been identified. DNA primase forms a permanent complex with DNA polymerase alpha. PCNA and RFC function as a clamp and a clamp loader. FEN 1 and RNase H1 remove the RNA from the Okazaki fragments and DNA ligase I joins the DNA.
